Styrene degradation - Raphidiopsis curvata
KEGG pathway rcs00643
Organism: Raphidiopsis curvata (Prokaryotes > Bacteria > Cyanobacteriota > Raphidiopsis)
Projected from a reference pathway through KEGG orthologs, so not all of it need apply to this organism.
Class: Metabolism > Xenobiotics biodegradation and metabolism

[Reactions]
  Acrylonitrile => Acrylamide. Acrylamide <=> Acrylonitrile + H2O (R05379, EC 4.2.1.84). Catalysed by nitrile hydratase subunit alpha: nthA (NIES932_12160); nitrile hydratase subunit beta: nthB (NIES932_12170).
  Acrylamide => Acrylic acid. Acrylic acid + Ammonia <=> Acrylamide + H2O (R05551, EC 3.5.1.4). Catalysed by amidase: NIES932_27080.
  Phenylacetonitrile => 2-Phenylacetamide. Phenylacetonitrile + H2O <=> 2-Phenylacetamide (R07854, EC 4.2.1.84). Catalysed by nitrile hydratase subunit alpha: nthA; nitrile hydratase subunit beta: nthB.
  2-Phenylacetamide => Phenylacetic acid. 2-Phenylacetamide + H2O <=> Phenylacetic acid + Ammonia (R02540, EC 3.5.1.4). Catalysed by amidase: NIES932_27080.
